Methionine and cysteine metabolism in Parvimonas micra ATCC 33270
Subsystem of AGORA2 Parvimonas micra ATCC 33270, a genome-scale metabolic model of Parvimonas micra ATCC 33270, version 2.01. It holds 10 reactions and 10 genes.
Reactions are grouped by the subsystem they have in other AGORA2 strains.

- 5 Methyltetrahydropteroyltri L glutamate + S-Adenosyl-L-homocysteine + proton <-> S-Adenosyl-L-methionine + Tetrahydropteroyltri L glutamate in the cytoplasm. Methyltransferase (EC 2.1.1.-), encoded by 411465.1.peg.1052. MetaNetX MNXR29256.
- S-Adenosyl-L-homocysteine + Water <-> Adenine + S-Ribosyl-L-homocysteine in the cytoplasm. S-adenosylhomocysteine nucleosidase reversible (EC 3.2.2.9), encoded by 411465.1.peg.440. MetaNetX MNXR579.
- O-Acetyl-L-homoserine + Hydrogen sulfide -> Acetate + proton + L-homocysteine in the cytoplasm. O-acetylhomoserine (thiol)-lyase (EC 2.5.1.49), encoded by 411465.1.386.peg. MetaNetX MNXR30666.
- O-Acetyl-L-homoserine + Reduced thioredoxin + thiosulfate(2-) <-> Acetate + proton + L-homocysteine + Sulfite + Oxidized thioredoxin in the cytoplasm. O-Acetyl-L-homoserine acetate-lyase (EC 2.5.1.49), encoded by 411465.1.peg.386. MetaNetX MNXR93985.
- 5 Methyltetrahydropteroyltri L glutamate + L-homocysteine -> L-methionine + Tetrahydropteroyltri L glutamate in the cytoplasm. 5 methyltetrahydropteroyltriglutamate homocysteine S methyltransferase (EC 2.1.1.14), encoded by 411465.1.1052_18.peg. MetaNetX MNXR7613.
- ATP + Water + L-methionine -> S-Adenosyl-L-methionine + hydrogenphosphate + Diphosphate in the cytoplasm. Methionine Adenosyltransferase (EC 2.5.1.6), encoded by 411465.1.peg.1239. Rhea 21083; KEGG R00177; MetaNetX MNXR101407.
- L-Methionine Sulfoxide + Reduced thioredoxin <-> Water + L-methionine + Oxidized thioredoxin in the cytoplasm. L-methionine-S-oxide reductase, reversible (EC 1.8.4.13, 1.8.4.14), encoded by 411465.1.peg.973. MetaNetX MNXR83306.
- L-cystathionine + Water -> L-homocysteine + Ammonium + Pyruvate in the cytoplasm. cystathionine b-lyase (EC 4.4.1.8), encoded by 411465.1.1240_18.peg. MetaNetX MNXR93712.
- Hydrogen sulfide + O-Succinyl-L-homoserine -> proton + L-homocysteine + Succinate in the cytoplasm. O-succinylhomoserine lyase (H2S), irreversible (EC 4.2.99.9), encoded by 411465.1.peg.386. MetaNetX MNXR32404.
- L-serine -> Ammonium + Pyruvate in the cytoplasm. L-Serine Ammonia-Lyase Ec:4.3.1.17, encoded by 411465.1.peg.845 and 411465.1.peg.846. MetaNetX MNXR84190.

Genes: 411465.1.peg.1052, 411465.1.peg.440, 411465.1.386.peg, 411465.1.peg.386, 411465.1.1240_18.peg, 411465.1.peg.1239, 411465.1.peg.973, 411465.1.1052_18.peg, 411465.1.peg.845, 411465.1.peg.846